L-phenylalanine biosynthesis in Paraoerskovia marina

Class: Amino-acid biosynthesis. Proteins placed by automatic annotation (unreviewed entries).

Sub-pathway: phenylpyruvate from prephenate
Step 1 of 1: prephenate dehydratase (EC 4.2.1.51). Genes: SAMN04489860_2255 (A0A1H1UP02)
  prephenate + H(+) = 3-phenylpyruvate + CO2 + H2O [RHEA:21648]
